AGORA2 Anaerostipes hadrus ERR2221197: Lysine metabolism
Organism: Anaerostipes hadrus ERR2221197
5 reactions and 4 genes.

1. N-acetyl-L,L-diaminopimelate deacetylase (DAPDA), EC 3.5.1.47
   Water + N6-Acetyl-LL-2,6-diaminoheptanedioate ⇌ LL-2,6-Diaminoheptanedioate + Acetate  (cytosol)
   Genes: ERR2221197.contigs.RAST.CDS.1153
   MetaNetX MNXR6536

2. L,L-diaminopimelate aminotransferase (26DAPLLAT), EC 2.6.1.83
   LL-2,6-Diaminoheptanedioate + 2-Oxoglutarate ⇌ L-glutamate + Water + proton + 2,3,4,5-Tetrahydrodipicolinate  (cytosol)
   Genes: ERR2221197.contigs.RAST.CDS.2312
   MetaNetX MNXR33992

3. diaminopimelate epimerase (DAPE), EC 5.1.1.7
   LL-2,6-Diaminoheptanedioate ⇌ meso-2,6-Diaminoheptanedioate  (cytosol)
   Genes: ERR2221197.contigs.RAST.CDS.770
   MetaNetX MNXR1432

4. diaminopimelate decarboxylase (DAPDC), EC 4.1.1.20
   meso-2,6-Diaminoheptanedioate + proton → Carbon dioxide + L-lysine  (cytosol)
   Genes: ERR2221197.contigs.RAST.CDS.207
   MetaNetX MNXR1430

5. L-2-Amino-6-oxopimelate conversion to 2,3,4,5-Tetrahydrodipicolinate (spontaneous) (L2A6ODs)
   L-2-Amino-6-oxopimelate → Water + proton + 2,3,4,5-Tetrahydrodipicolinate  (cytosol)
   MetaNetX MNXR15641